Pathway: Vitamin B6 metabolism - Proteiniphilum saccharofermentans
KEGG pathway psac00750
Organism: Proteiniphilum saccharofermentans (Prokaryotes > Bacteria > Bacteroidota > Proteiniphilum)
Genes are placed on KEGG's reference pathway by orthology. The organism may not use every step.
Class: Metabolism > Metabolism of cofactors and vitamins

[Pyridoxal phosphate biosynthesis, erythrose-4P => pyridoxal-P (module M00124, partly present)]
1) D-Erythrose 4-phosphate <=> 4-Phospho-D-erythronate. Reaction R01825. No gene is listed for this step.
2) 4-Phospho-D-erythronate <=> 2-Oxo-3-hydroxy-4-phosphobutanoate. 4-Phospho-D-erythronate + NAD+ <=> 2-Oxo-3-hydroxy-4-phosphobutanoate + NADH + H+ (R04210, EC 1.1.1.290). Catalysed by erythronate-4-phosphate dehydrogenase: pdxB (PSM36_1902).
3) 2-Oxo-3-hydroxy-4-phosphobutanoate <=> O-Phospho-4-hydroxy-L-threonine. O-Phospho-4-hydroxy-L-threonine + 2-Oxoglutarate <=> 2-Oxo-3-hydroxy-4-phosphobutanoate + L-Glutamate (R05085, EC 2.6.1.52). Catalysed by phosphoserine aminotransferase: serC (PSM36_0622).
4) O-Phospho-4-hydroxy-L-threonine => 2-Amino-3-oxo-4-phosphonooxybutyrate. Reaction R05681. No gene is listed for this step.
5) 2-Amino-3-oxo-4-phosphonooxybutyrate => 3-Amino-2-oxopropyl phosphate. Reaction R07406. No gene is listed for this step.
6) 3-Amino-2-oxopropyl phosphate => Pyridoxine phosphate. 3-Amino-2-oxopropyl phosphate + 1-Deoxy-D-xylulose 5-phosphate <=> Pyridoxine phosphate + Orthophosphate + 2 H2O (R05838, EC 2.6.99.2). Catalysed by pyridoxine 5-phosphate synthase: pdxJ (PSM36_2149).
7) Pyridoxine phosphate => Pyridoxal phosphate. Pyridoxine phosphate + Oxygen <=> Hydrogen peroxide + Pyridoxal phosphate (R00278, EC 1.4.3.5). Catalysed by pyridoxamine 5'-phosphate oxidase: pdxH (PSM36_0764).

[Further reactions]
- O-Phospho-4-hydroxy-L-threonine => 4-Hydroxy-L-threonine. O-Phospho-4-hydroxy-L-threonine + H2O <=> 4-Hydroxy-L-threonine + Orthophosphate (R05086, EC 4.2.3.1). Catalysed by threonine synthase: thrC (PSM36_0076), PSM36_0586.
- Pyridoxine <=> Pyridoxal. Pyridoxine + Oxygen <=> Pyridoxal + Hydrogen peroxide (R01711, EC 1.4.3.5). Catalysed by pyridoxamine 5'-phosphate oxidase: pdxH.
- Pyridoxamine phosphate => Pyridoxal phosphate. Pyridoxamine phosphate + H2O + Oxygen <=> Pyridoxal phosphate + Ammonia + Hydrogen peroxide (R00277, EC 1.4.3.5). Catalysed by pyridoxamine 5'-phosphate oxidase: pdxH.
- Pyridoxamine <=> Pyridoxal. Pyridoxamine + H2O + Oxygen <=> Pyridoxal + Ammonia + Hydrogen peroxide (R01710, EC 1.4.3.5). Catalysed by pyridoxamine 5'-phosphate oxidase: pdxH.
